Glutamate metabolism in Glutamicibacter arilaitensis Re117
Subsystem of EMBL GEMs Glutamicibacter arilaitensis Re117, a genome-scale metabolic model of Glutamicibacter arilaitensis Re117. It holds 5 reactions and 8 genes.
The model file names no subsystems; reactions are grouped by the subsystem or pathway that their identifiers have in BiGG, VMH, KEGG or MetaCyc, so a group may be only a fragment of its pathway.

1. Glutamine synthetase, EC 6.3.1.2
   ATP + L-Glutamate + Ammonium -> ADP + L-Glutamine + H+ + Phosphate  (cytosol)
   Genes: glnA

2. Glutaminase, EC 6.3.5.5
   L-Glutamine + H2O -> L-Glutamate + Ammonium  (cytosol)
   Genes: AARI_RS13690 or glsA or AARI_RS17160

3. Glutamate dehydrogenase  NAD, EC 1.4.1.4
   L-Glutamate + H2O + NAD+ -> 2-Oxoglutarate + H+ + NADH + Ammonium  (cytosol)
   Genes: WP_013349433.1

4. Glutamate dehydrogenase (NADP), EC 1.4.1.4
   L-Glutamate + H2O + NADP+ <-> 2-Oxoglutarate + H+ + NADPH + Ammonium  (cytosol)
   Genes: gdhA

5. Glutamate synthase (NADPH), EC 1.4.1.13
   2-Oxoglutarate + L-Glutamine + H+ + NADPH -> 2 L-Glutamate + NADP+  (cytosol)
   Genes: AARI_RS10570 and WP_041649810.1